# Cationic antimicrobial peptide (CAMP) resistance - Methylomonas koyamae
KEGG pathway mko01503
Organism: Methylomonas koyamae (Prokaryotes > Bacteria > other Gammaproteobacteria > Methylomonas)
Projected from a reference pathway through KEGG orthologs, so not all of it need apply to this organism.
Class: Human Diseases > Drug resistance: antimicrobial

Cationic antimicrobial peptides (CAMPs) play an important role in host defense against microbial infection and are key components of the innate immune response. These are found among all classes of life ranging from prokaryotes to humans. In addition to the natural peptides, thousands of synthetic variants have been produced. CAMPs weaken the integrity of the bacterial inner and outer membranes and subsequently kill bacterial cells. On the other hand, bacteria have developed a number of mechanisms against CAMPs. These resistance mechanisms include decreased affinity to CAMPs by substitution of anionic cell surface constituents with cationic molecules; biosynthesis and crosslinking of cell envelope components; external trapping mechanisms that bind or neutralize the CAMPs by direct secretion of proteins, or the release of CAMPs binding molecules from the host cell surface; membrane efflux pumps; and production of peptidases.

Interactions and regulation (reference wiring, genes placed by orthology):
  Key: -> activation, -| inhibition, => induced expression, =| repressed expression, --- binding, -+- dissociation, ..> indirect effect, -/- lost interaction, ... state change.
  MKLM6_0332 [acrA] group (MKLM6_0332 [acrA], MKLM6_1226 [acrA], MKLM6_1551 [acrA], MKLM6_2139 [acrA], MKLM6_2848 [acrA]) --- MKLM6_0331 [acrB] group (MKLM6_0331 [acrB], MKLM6_1552 [acrB], MKLM6_2140 [acrB], MKLM6_2849 [acrB])
  the complex of MKLM6_0332 [acrA] group + MKLM6_0331 [acrB] group --- MKLM6_1225 [tolC] group (MKLM6_1225 [tolC], MKLM6_2186 [tolC], MKLM6_3536 [tolC], MKLM6_3562 [tolC])
  MKLM6_0962 [lpxA]/MKLM6_3088 [lpxA] -> KDO2-lipid A

Genes:
  MKLM6_2733: cell wall hydrolase [K01448; EC 3.5.1.28]
  MKLM6_0207: hypothetical protein [K19236]
  MKLM6_4215: hypothetical protein [K19236]
  MKLM6_2100: serine peptidase [K04771; EC 3.4.21.107]
  MKLM6_0359: disulfide bond formation protein DsbA [K03673; EC 1.8.4.15]
  MKLM6_0332: efflux transporter periplasmic adaptor subunit [K03585]
  MKLM6_1226: RND transporter [K03585]
  MKLM6_1551: RND transporter [K03585]
  MKLM6_2139: efflux transporter periplasmic adaptor subunit [K03585]
  MKLM6_2848: efflux transporter periplasmic adaptor subunit [K03585]
  MKLM6_0331: ACR/RND family transmembrane transporter [K18138]
  MKLM6_1227: acriflavine resistance protein
  MKLM6_1552: acriflavin resistance protein [K18138]
  MKLM6_2140: Acriflavin resistance protein [K18138]
  MKLM6_2849: multidrug transporter AcrB [K18138]
  MKLM6_1225: transporter [K12340]
  MKLM6_2186: channel protein TolC [K12340]
  MKLM6_3536: transporter [K12340]
  MKLM6_3562: type I secretion protein TolC [K12340]
  MKLM6_0962: UDP-N-acetylglucosamine acyltransferase [K00677; EC 2.3.1.129]
  MKLM6_3088: Acyl-[acyl-carrier-protein]--UDP-N-acetylglucosamine O-acyltransferase [K00677; EC 2.3.1.129]
